Lipopolysaccharide biosynthesis in Erwinia billingiae Eb661

Class: Bacterial outer membrane biogenesis. Proteins placed by automatic annotation (unreviewed entries).

Member: 3-deoxy-manno-octulosonate-8-phosphatase (EC 3.1.3.45). Genes: kdsC (EbC_40340, D8MXK8)
  3-deoxy-alpha-D-manno-2-octulosonate-8-phosphate + H2O = 3-deoxy-alpha-D-manno-oct-2-ulosonate + phosphate [RHEA:11500]
Member: 3-deoxy-8-phosphooctulonate synthase (EC 2.5.1.55). Genes: kdsA (EbC_18310, D8MRA5)
  D-arabinose 5-phosphate + phosphoenolpyruvate + H2O = 3-deoxy-alpha-D-manno-2-octulosonate-8-phosphate + phosphate [RHEA:14053]
Member: 3-deoxy-manno-octulosonate cytidylyltransferase (EC 2.7.7.38). Genes: kdsB (EbC_15100, D8MQD4)
  3-deoxy-alpha-D-manno-oct-2-ulosonate + CTP = CMP-3-deoxy-beta-D-manno-octulosonate + diphosphate [RHEA:23448]
Member: UDP-4-amino-4-deoxy-L-arabinose formyltransferase (EC 2.1.2.13); UDP-glucuronic acid oxidase (UDP-4-keto-hexauronic acid decarboxylating) (EC 1.1.1.305). Genes: arnA (EbC_12130, D8MPI7)
  UDP-4-amino-4-deoxy-beta-L-arabinose + (6R)-10-formyltetrahydrofolate = UDP-4-deoxy-4-formamido-beta-L-arabinose + (6S)-5,6,7,8-tetrahydrofolate + H(+) [RHEA:24706]
  UDP-alpha-D-glucuronate + NAD(+) = UDP-beta-L-threo-pentopyranos-4-ulose + CO2 + NADH [RHEA:24702]
Member: UDP-4-amino-4-deoxy-L-arabinose aminotransferase (EC 2.6.1.87). Genes: arnB (EbC_12110, D8MPI5)
  UDP-4-amino-4-deoxy-beta-L-arabinose + 2-oxoglutarate = UDP-beta-L-threo-pentopyranos-4-ulose + L-glutamate [RHEA:24710]
Member: undecaprenyl-phosphate 4-deoxy-4-formamido-L-arabinose transferase (EC 2.4.2.53). Genes: arnC (EbC_12120, D8MPI6)
  UDP-4-deoxy-4-formamido-beta-L-arabinose + di-trans,octa-cis-undecaprenyl phosphate = 4-deoxy-4-formamido-alpha-L-arabinopyranosyl di-trans,octa-cis-undecaprenyl phosphate + UDP [RHEA:27722]
Member: 4-deoxy-4-formamido-L-arabinose-phosphoundecaprenol deformylase (EC 3.5.1.n3). Genes: arnD (EbC_12140, D8MPI8)
  4-deoxy-4-formamido-alpha-L-arabinopyranosyl di-trans,octa-cis-undecaprenyl phosphate + H2O = 4-amino-4-deoxy-alpha-L-arabinopyranosyl di-trans,octa-cis-undecaprenyl phosphate + formate [RHEA:27734]
Member: Kdo2-lipid IVA acyltransferase (EC 2.3.1.241). Genes: htrB (EbC_16160, D8MQP0)
  an alpha-Kdo-(2->4)-alpha-Kdo-(2->6)-lipid IVA + a fatty acyl-[ACP] = an alpha-Kdo-(2->4)-alpha-Kdo-(2->6)-(acyl)-lipid IVA + holo-[ACP] [RHEA:69396]
Member: acyl-Kdo2-lipid IVA acyltransferase (EC 2.3.1.243). Genes: msbB (EbC_25030, D8MT77)
  an alpha-Kdo-(2->4)-alpha-Kdo-(2->6)-(acyl)-lipid IVA + a fatty acyl-[ACP] = an alpha-Kdo-(2->4)-alpha-Kdo-(2->6)-lipid A + holo-[ACP] [RHEA:69400]
Member: Kdo2-lipid IVA palmitoleoyltransferase (EC 2.3.1.242). Genes: ddg (EbC_40850, D8MXQ9)
  an alpha-Kdo-(2->4)-alpha-Kdo-(2->6)-lipid IVA + a fatty acyl-[ACP] = an acyl-alpha-Kdo-(2->4)-alpha-Kdo-(2->6)-lipid IVA + holo-[ACP] [RHEA:74287]
Member: Kdo2-lipid A phosphotransferase (EC 2.7.4.29). Genes: lpxT (EbC_30080, D8MUN2)
  an alpha-Kdo-(2->4)-alpha-Kdo-(2->6)-lipid A + di-trans,octa-cis-undecaprenyl diphosphate = an alpha-D-Kdo-(2->4)-alpha-D-Kdo-(2->6)-lipid A 1-diphosphate + di-trans,octa-cis-undecaprenyl phosphate [RHEA:74291]
Other members. Genes: yfbW (EbC_12160, D8MPJ0), arnF (EbC_12170, D8MPJ1)
